MapMan bin: RNA biosynthesis > transcriptional regulation > WRKY transcription factor activity > WRKY-regulatory transcriptional co-factor (VQ)
Species: Cucumis sativus L.
Database: MapMan bin assignment (PLAZA 5.0)
Identifier: 15.5.22.2
Parent bin: RNA biosynthesis > transcriptional regulation > WRKY transcription factor activity

Genes assigned to this bin (7):
- CsaV3_3G001730
- CsaV3_3G047610
- CsaV3_2G029830
- CsaV3_6G050180
- CsaV3_4G033650
- CsaV3_1G012380
- CsaV3_3G049180
